One subsystem of EMBL GEMs Dickeya paradisiaca NCPPB 2511, a genome-scale metabolic model of Dickeya paradisiaca NCPPB 2511: 4 reactions and 2 genes.
The model file names no subsystems; reactions are grouped by the subsystem or pathway that their identifiers have in BiGG, VMH, KEGG or MetaCyc, so a group may be only a fragment of its pathway.

1. 4 carboxy 2 hydroxymuconate 6 semialdehyde dehydrogenase, EC 1.2.1.60
   H2O + NAD+ + 2-Hydroxy-5-carboxymethylmuconate-Semialdehyde → 2 H+ + NADH + 5-Carboxymethyl-2-hydroxymuconate  (cytosol)

2. 5 carboxymethyl 2 hydroxymuconate delta isomerase, EC 5.3.3.10
   5-Carboxymethyl-2-hydroxymuconate → 5-Carboxy-2-oxohept-3-enedioate  (cytosol)

3. 2-hydroxyhepta-2,4-diene-1,7-dioate isomerase
   2-Hydroxyhepta-2-4-dienedioate ⇌ 2-Oxohept-3-ene-1,7-dioate  (cytosol)
   Genes: WP_015853917.1

4. 2-oxo-hept-3-ene-1,7-dioate hydratase, EC 4.2.1.-
   H2O + 2-Oxohept-3-ene-1,7-dioate → 2,4-Dihydroxyhept-2-enedioate  (cytosol)
   Genes: WP_015855261.1

Subsystem: Tyrosine metabolism